Organism: Aestuariispira insulae. Proteins placed by automatic annotation (unreviewed entries).

Sub-pathway: L-threonine from L-aspartate
Step 1 of 5: aspartate kinase (EC 2.7.2.4). Genes: DFP90_10886 (A0A3D9HF13)
  L-aspartate + ATP = 4-phospho-L-aspartate + ADP [RHEA:23776]
Step 2 of 5: aspartate-semialdehyde dehydrogenase (EC 1.2.1.11). Genes: asd (DFP90_106120, A0A3D9HI64)
  L-aspartate 4-semialdehyde + phosphate + NADP(+) = 4-phospho-L-aspartate + NADPH + H(+) [RHEA:24284]
Step 4 of 5: homoserine kinase (EC 2.7.1.39). Genes: thrB (DFP90_10782, A0A3D9HGG5)
  L-homoserine + ATP = O-phospho-L-homoserine + ADP + H(+) [RHEA:13985]
Step 5 of 5: threonine synthase (EC 4.2.3.1). Genes: DFP90_107143 (A0A3D9HGM4)
  O-phospho-L-homoserine + H2O = L-threonine + phosphate [RHEA:10840]

Not placed at a step:
Other members. Genes: DFP90_101205 (A0A3D9HWY5)

Pathway: L-threonine biosynthesis (amino-acid biosynthesis) in Aestuariispira insulae.
